superpathway of thiamine diphosphate biosynthesis III (eukaryotes)

Organism: Sorghum bicolor
Source: SorghumBicolorCyc table of 20230103 (computationally predicted pathway/genome database)

Identifier: THISYNARA-PWY
Synonyms: vitamin B1 biosynthesis IV (eukaryotes); thiamine diphosphate biosynthesis (plants)
Pathway class: Thiamine Biosynthesis
Sub-pathways: thiazole biosynthesis III (eukaryotes); thiamine diphosphate biosynthesis IV (eukaryotes); 4-amino-2-methyl-5-diphosphomethylpyrimidine biosynthesis
Evidence in the reference record: computational

Summary (from the reference record of this pathway):
General Background Thiamine diphosphate, also known as vitamin B1, is known to play a fundamental role in energy metabolism. It is an essential cofactor for a variety of enzymes such as transketolase, pyruvate dehydrogenase, pyruvate decarboxylase, and α-ketoglutarate dehydrogenase [PMID 15326535]. Its discovery followed from the original early research on the anti-beriberi factor found in rice bran. Beriberi, a neurological disease, was particularly prevalent in Asia, where the refining of rice resulted in the removal of the thiamine-containing husk. Thiamine is synthesized de novo by microorganisms, plants and some lower eukaryotes (e.g. Plasmodium), but not by higher eukaryotes, which must obtain it through their diet. About This Pathway The thiamine biosynthesis pathway illustrated here has been most extensively studied in the yeast Saccharomyces cerevisiae and the plant Arabidopsis thaliana col. Thiamine phosphate is formed by the coupling of two moieties, the pyrimidine 4-amino-2-methyl-5-(diphosphomethyl)pyrimidine and the thiazole 4-methyl-5-(2-phosphooxyethyl)thiazole, which are produced by two different pathways. In eukaryotes thiamine phosphate is first dephosphorylated intothiamine, which is diphosphorylated to thiamine diphosphate, the activive form of thiamine. The occurrence of thiamine triphosphate in plants has also been demonstrated; however the physiological function of that compound remains to be shown [PMID 12943234]. While many of the enzymes involved in eukaryotic thiamine biosynthesis have been identified, most of the enzymes have not been extensively characterized at a biochemical level. Moreover, several steps in the pathway require further clarification. For example, the source of the sulfur in thiazole has not been identified, and the gene encoding the putative TMP phosphatase has not been discovered. The subcellular compartmentalization of thiamine biosynthesis is also a subject of on-going investigation. The Arabidopsis proteins TH1, ThiC, and TH1 all localize to the chloroplasts [PMID 18048325, 18332905, 17174261, 11575719], but THI1 can also localize to the mitochondria [PMID 11575719]. The downstream TPK1 and TPK2 enzymes are both cytosolic in Arabidopsis [PMID 17611796], suggesting that intermediates in the vitamin B1 biosynthesis pathway may need to be transported out of organelles for thiamine diphosphate synthesis to be completed. In addition, because TPP is used as a cofactor for enzymes present in different organelles, TPP transporters likely exist as well [PMID 17611796].

Reactions in order:
[4-amino-2-methyl-5-diphosphomethylpyrimidine biosynthesis]
1. S-adenosyl-L-methionine + 5-amino-1-(5-phospho-β-D-ribosyl)imidazole => 4-amino-2-methyl-5-(phosphooxymethyl)pyrimidine + 5'-deoxyadenosine + L-methionine + formate + carbon monoxide + 3 H+ (EC 4.1.99.17; PYRIMSYN1-RXN)
   enzyme: phosphomethylpyrimidine synthase, encoded by Sobic.001G138000
2. 4-amino-2-methyl-5-(phosphooxymethyl)pyrimidine + ATP => 4-amino-2-methyl-5-(diphosphooxymethyl)pyrimidine + ADP (EC 2.7.4.7; PYRIMSYN3-RXN)
   no enzyme is linked to this step in the database
[thiazole biosynthesis III (eukaryotes)]
3. glycine + a [protein]-L-cysteine + NAD+ => 2-carboxylate-4-methyl-5-beta-(ethyl adenosine 5-diphosphate) thiazole + nicotinamide + a [protein]-2-aminoprop-2-enoate + 3 H2O + 2 H+ (EC 2.4.2.60; RXNQT-4300)
   no enzyme is linked to this step in the database
4. 2-carboxylate-4-methyl-5-beta-(ethyl adenosine 5-diphosphate) thiazole + H2O => AMP + 4-methyl-5-(2-phosphooxyethyl)thiazole + CO2 + H+ (RXNQT-4301)
   no enzyme is linked to this step in the database
[thiamine diphosphate biosynthesis IV (eukaryotes)]
5. 4-methyl-5-(2-phosphooxyethyl)thiazole + 4-amino-2-methyl-5-(diphosphooxymethyl)pyrimidine + H+ => thiamine phosphate + diphosphate (EC 2.5.1.3; THI-P-SYN-RXN)
   enzyme: thiamine phosphate synthase, encoded by Sobic.010G201700, Sobic.008G067100, Sobic.004G070700
6. thiamine phosphate + H2O => thiamine + phosphate (EC 3.1.3.100; RXNQT-4191)
   enzyme: acid phosphatase, encoded by Sobic.003G209600
7. thiamine + ATP => H+ + thiamine diphosphate + AMP (EC 2.7.6.2; THIAMIN-PYROPHOSPHOKINASE-RXN)
   enzyme: thiamine pyrophosphokinase, encoded by Sobic.003G160500, Sobic.003G414600, Sobic.009G114500, Sobic.002G169900

Genes (9): Sobic.001G138000, Sobic.010G201700, Sobic.008G067100, Sobic.004G070700, Sobic.003G209600, Sobic.003G160500, Sobic.003G414600, Sobic.009G114500, Sobic.002G169900
